Path2Models BMID000000142220: Arginine and proline metabolism
Organism: Octadecabacter antarcticus 307
42 reactions and 46 genes.
The model assigns no subsystems; reactions are grouped by the KEGG pathway of their KEGG reaction, so a group may be only a fragment of its pathway. Arrows are two-way because the pipeline did not curate directions.

reaction | equation | compartment | EC | gene rule | PMID
2-(Nomega-L-arginino)succinate arginine-lyase (fumarate-forming) | L-argininium(1+) + fumarate(2-) <-> (N(omega)-L-arginino)succinate(1-) | intracellular | 4.3.2.1 | OAN307_c02110 or OAN307_c42450 | -
L-Citrulline:L-aspartate ligase (AMP-forming) | H(+) + diphosphate(3-) + AMP + (N(omega)-L-arginino)succinate(1-) <-> L-citrulline zwitterion + ATP + L-aspartate(1-) | intracellular | 6.3.4.5 | OAN307_c46980 | -
N-acetyl-L-citrulline amidohydrolase | H2O + N-acetyl-L-citrullinate <-> L-citrulline zwitterion + acetate | intracellular | 3.5.1.16, 3.5.1.- | OAN307_c12560 | -
N2-Acetyl-L-ornithine amidohydrolase | H2O + N(2)-acetyl-L-ornithine zwitterion <-> L-ornithinium(1+) + acetate | intracellular | 3.5.1.14, 3.5.1.16 | OAN307_c12560 or OAN307_c46640 | -
L-Arginine amidinohydrolase | H2O + L-argininium(1+) <-> L-ornithinium(1+) + urea | intracellular | 3.5.3.1 | OAN307_c23970 | -
N2-Acetyl-L-ornithine:L-glutamate N-acetyltransferase | L-ornithinium(1+) + N-acetyl-L-glutamate(2-) <-> N(2)-acetyl-L-ornithine zwitterion + L-glutamate | intracellular | 2.3.1.35 | OAN307_c46640 or OAN307_c12560 | -
N2-Acetyl-L-ornithine:2-oxoglutarate aminotransferase | 2-oxoglutarate + N(2)-acetyl-L-ornithine zwitterion <-> 2-acetamido-5-oxopentanoate + L-glutamate | intracellular | 2.6.1.11 | OAN307_c37280 | -
N-acetyl-L-glutamate-5-semialdehyde:NADP+ 5-oxidoreductase (phosphrylating) | H(+) + N-acetyl-L-gamma-glutamyl phosphate(3-) + NADPH <-> 2-acetamido-5-oxopentanoate + NADP(+) + phosphate | intracellular | 1.2.1.38 | OAN307_c21960 | -
L-Glutamate:NADP+ oxidoreductase (deaminating) | H2O + NADP(+) + L-glutamate <-> H(+) + NH4(+) + 2-oxoglutarate + NADPH | intracellular | 1.4.1.13, 1.4.1.2, 1.4.1.3, 1.4.1.4 | OAN307_c11280 or OAN307_c15610 or OAN307_c41910 or OAN307_c45620 or OAN307_c45640 | -
L-glutamate:NAD+ oxidoreductase (deaminating) | H2O + NAD(+) + L-glutamate <-> H(+) + NADH(2-) + NH4(+) + 2-oxoglutarate | intracellular | 1.4.1.2, 1.4.1.3, 1.4.1.4 | OAN307_c11280 or OAN307_c15610 or OAN307_c41910 or OAN307_c45620 or OAN307_c45640 | -
L-erythro-4-hydroxyglutamate:2-oxoglutarate aminotransferase | 2-oxoglutarate + 4-hydroxy-L-glutamate(1-) <-> L-glutamate + D-4-hydroxy-2-oxoglutarate | intracellular | 2.6.1.1, 2.6.1.23 | OAN307_c15610 or OAN307_c02250 | -
D-Aspartate:2-oxoglutarate aminotransferase | 4-hydroxy-L-glutamate(1-) + oxaloacetate <-> D-4-hydroxy-2-oxoglutarate + D-aspartate(1-) | intracellular | 2.6.1.21 | OAN307_c02250 or OAN307_c15610 | -
D-4-Hydroxy-2-oxoglutarate glyoxylate-lyase | pyruvate + glyoxylate <-> D-4-hydroxy-2-oxoglutarate | intracellular | 4.1.1.3, 4.1.2.14, 4.1.3.16 | OAN307_c27640 | -
L-Glutamate:ammonia ligase (ADP-forming) | H(+) + L-glutamine zwitterion + ADP + phosphate <-> NH4(+) + ATP + L-glutamate | intracellular | 6.3.1.2 | OAN307_c16020 or OAN307_c16040 or OAN307_c20510 or OAN307_c24800 | -
(S)-1-pyrroline-5-carboxylate:NAD+ oxidoreductase | 2 H2O + (S)-1-pyrroline-5-carboxylate + NAD(+) <-> H(+) + NADH(2-) + L-glutamate | intracellular | 1.5.1.-, 1.5.1.12 | OAN307_c34340 | -
(S)-1-pyrroline-5-carboxylate:NADP+ oxidoreductase | 2 H2O + (S)-1-pyrroline-5-carboxylate + NADP(+) <-> H(+) + NADPH + L-glutamate | intracellular | 1.5.1.12 | OAN307_c34340 | -
acetyl-CoA:L-glutamate N-acetyltransferase | H(+) + CoA + N-acetyl-L-glutamate(2-) <-> acetyl-CoA(4-) + L-glutamate | intracellular | 2.1.4.1, 2.3.1.1 | OAN307_c46640 | -
L-Glutamate 5-semialdehyde:NAD+ oxidoreductase | H2O + L-glutamic 5-semialdehyde zwitterion + NAD(+) <-> 2 H(+) + NADH(2-) + L-glutamate | intracellular | 1.5.1.12 | OAN307_c34340 | -
ATP:L-glutamate 5-phosphotransferase | ATP + L-glutamate <-> L-gamma-glutamyl phosphate(2-) + ADP | intracellular | 2.7.2.11 | OAN307_c26230 or OAN307_c40980 | -
L-glutamate-5-semialdehyde:NADP+ 5-oxidoreductase (phosphorylating) | H(+) + L-gamma-glutamyl phosphate(2-) + NADPH <-> L-glutamic 5-semialdehyde zwitterion + NADP(+) + phosphate | intracellular | 1.2.1.41 | OAN307_c26220 or OAN307_c41000 | -
L-Proline:NADP+ 5-oxidoreductase | 2 H(+) + (S)-1-pyrroline-5-carboxylate + NADPH <-> L-proline + NADP(+) | intracellular | 1.5.1.2 | OAN307_c09830 or OAN307_c40990 or OAN307_c34340 | -
trans-4-Hydroxy-L-proline:NADP+ 5-oxidoreductase | H(+) + H(+) + NADPH + 1-pyrroline-3-hydroxy-5-carboxylate <-> NADP(+) + trans-4-hydroxy-L-proline zwitterion | intracellular | 1.5.1.12, 1.5.1.2 | OAN307_c09830 or OAN307_c40990 | -
trans-4-Hydroxy-L-proline:NAD+ 5-oxidoreductase | H(+) + H(+) + NADH(2-) + 1-pyrroline-3-hydroxy-5-carboxylate <-> NAD(+) + trans-4-hydroxy-L-proline zwitterion | intracellular | 1.5.1.12, 1.5.1.2 | OAN307_c09830 or OAN307_c40990 | -
trans-4-Hydroxy-L-proline:(acceptor) oxidoreductase | H(+) + FADH2 + 1-pyrroline-3-hydroxy-5-carboxylate <-> trans-4-hydroxy-L-proline zwitterion + FAD | intracellular | 1.5.-.-, 1.5.1.12, 1.5.99.8 | OAN307_c09830 or OAN307_c40990 | -
L-Proline:NAD+ 5-oxidoreductase | H(+) + H(+) + NADH(2-) + (S)-1-pyrroline-5-carboxylate <-> L-proline + NAD(+) | intracellular | 1.5.1.2, 1.5.99.8 | OAN307_c09830 or OAN307_c40990 or OAN307_c34340 | -
L-1-Pyrroline-3-hydroxy-5-carboxylate:NAD+ oxidoreductase | 2 H2O + NAD(+) + 1-pyrroline-3-hydroxy-5-carboxylate <-> H(+) + NADH(2-) + 4-hydroxy-L-glutamate(1-) | intracellular | 1.5.1.-, 1.5.1.12 | OAN307_c34340 | -
L-1-Pyrroline-3-hydroxy-5-carboxylate:NADP+ oxidoreductase | 2 H2O + NADP(+) + 1-pyrroline-3-hydroxy-5-carboxylate <-> H(+) + 4-hydroxy-L-glutamate(1-) + NADPH | intracellular | 1.5.1.12 | OAN307_c34340 | -
L-erythro-4-Hydroxyglutamate:NAD+ oxidoreductase | H2O + L-4-hydroxyglutamate semialdehyde + NAD(+) <-> 2 H(+) + NADH(2-) + 4-hydroxy-L-glutamate(1-) | intracellular | 1.5.1.12, 1.5.99.8 | OAN307_c34340 | -
L-proline:(acceptor) oxidoreductase | H(+) + AH2 + (S)-1-pyrroline-5-carboxylate <-> L-proline + an oxidized electron acceptor | intracellular | 1.5.99.8 | OAN307_c34340 or OAN307_c09830 or OAN307_c40990 | -
R00135 | H2O + a peptide <-> L-proline + a peptide | intracellular | 3.4.11.5 | OAN307_c46750 | -
L-ornithine ammonia-lyase (cyclizing; L-proline-forming) | L-ornithinium(1+) <-> L-proline + NH4(+) | intracellular | 4.3.1.12 | OAN307_c04880 or OAN307_c10700 or OAN307_c23960 | -
Urea amidohydrolase | 2 H(+) + urea + H2O <-> CO(2) + 2 NH4(+) | intracellular | 3.5.1.5 | OAN307_c42260 or OAN307_c42270 | -
Agmatine iminohydrolase | H2O + agmatinium(2+) <-> N-carbamoylputrescinium(1+) + NH4(+) | intracellular | 3.5.3.12 | OAN307_c39520 | -
R07415 | gamma-L-glutamylputrescinium(1+) + H2O + dioxygen <-> gamma-glutamyl-gamma-aminobutyraldehyde + NH4(+) + hydrogen peroxide | intracellular | 1.4.3.- | OAN307_c24540 | -
L-Glutamine amidohydrolase | H2O + L-glutamine zwitterion <-> NH4(+) + L-glutamate | intracellular | 1.4.1.13, 1.4.7.1, 3.5.1.2, 3.5.1.38, 4.3.3.6, 6.3.5.4, 6.3.5.5 | OAN307_c16020 or OAN307_c16040 or OAN307_c20510 or OAN307_c24800 | -
Creatine amidinohydrolase | H2O + creatine zwitterion <-> urea + sarcosine | intracellular | 3.5.3.3 | OAN307_c09630 | -
Agmatine amidinohydrolase | H2O + agmatinium(2+) <-> urea + putrescine | intracellular | 3.5.3.11 | OAN307_c18240 or OAN307_c27280 | -
putrescine:pyruvate aminotransferase | putrescine + pyruvate <-> L-alanine zwitterion + 4-ammoniobutanal | intracellular | 2.6.1.- | OAN307_c24550 | -
L-arginine:pyruvate aminotransferase | pyruvate + L-argininium(1+) <-> 5-guanidino-2-oxopentanoate + L-alanine zwitterion | intracellular | 2.6.1.84 | OAN307_c22570 | -
ATP:N-acetyl-L-glutamate 5-phosphotransferase | ATP + N-acetyl-L-glutamate(2-) <-> N-acetyl-L-gamma-glutamyl phosphate(3-) + ADP | intracellular | 2.7.2.8 | OAN307_c43800 | -
N-Methylimidazolidine-2,4-dione amidohydrolase (ATP-hydrolysing) | 2 H(+) + N-carbamoylsarcosinate + ADP + phosphate <-> N-methylhydantoin + 2 H2O + ATP | intracellular | 3.5.2.14 | OAN307_c36110 or OAN307_c36120 or OAN307_c41750 or OAN307_c41760 | -
Creatinine amidohydrolase | creatinine + H2O <-> creatine zwitterion | intracellular | 3.5.2.10 | OAN307_63p00140 or OAN307_c18770 | -